Psychrobacter sp. GTC18467
==========================

Carbohydrate-active enzymes of this genome, by CAZy family (locus or protein name [GenBank protein]).
Taxonomy ID: 3383472
Lineage: cellular organisms; Bacteria; Pseudomonadati; Pseudomonadota; Gammaproteobacteria; Moraxellales; Moraxellaceae; Psychrobacter; unclassified Psychrobacter
Glycoside Hydrolases (GH) in 7 proteins; GlycosylTransferases (GT) in 18 proteins; Carbohydrate Esterases (CE) in 2 proteins; Carbohydrate-Binding Modules (CBM) in 5 proteins

GH3
  GTC18467_08430 (NagZ) [BFW53497.1]
GH23
  GTC18467_15420 [BFW54196.1]
  GTC18467_07690 [BFW53423.1]
  GTC18467_20590 [BFW54713.1]
GH23+CBM50+CBM50+CBM50+CBM50+CBM50+CBM50+CBM50
  GTC18467_20200 [BFW54674.1]
GH103
  GTC18467_13630 [BFW54017.1]
  GTC18467_04630 [BFW53117.1]
GT2
  GTC18467_06170 [BFW53271.1]
  GTC18467_06140 [BFW53268.1]
  GTC18467_17600 (EpsE) [BFW54414.1]
  GTC18467_00920 [BFW52746.1]
GT4
  GTC18467_19380 [BFW54592.1]
  GTC18467_17610 [BFW54415.1]
  GTC18467_17590 (fragment) [BFW54413.1]
  GTC18467_06160 [BFW53270.1]
GT19
  GTC18467_02260 (LpxB) [BFW52880.1]
GT20
  GTC18467_02630 [BFW52917.1]
GT25
  GTC18467_00900 [BFW52744.1]
GT28
  GTC18467_15560 (MurG) [BFW54210.1]
GT30
  GTC18467_04420 (WaaA) [BFW53096.1]
GT51
  GTC18467_05720 (MtgA) [BFW53226.1]
  GTC18467_14230 (PonA) [BFW54077.1]
  GTC18467_03600 (MrcB) [BFW53014.1]
GT73
  GTC18467_00860 (fragment) [BFW52740.1]
GT119
  GTC18467_12690 (FtsW) [BFW53923.1]
CE4
  GTC18467_06070 (PuuE) [BFW53261.1]
CE11
  GTC18467_15620 (LpxC) [BFW54216.1]
CBM50
  GTC18467_16570 (LysM) [BFW54311.1]
  GTC18467_19840 [BFW54638.1]
  GTC18467_16150 [BFW54269.1]
  GTC18467_11580 [BFW53812.1]